Organism: Populus alba x Populus glandulosa

Ligands in cell-cell communication lists:
- Pag.A01G002374.8.v3.1: listed by PlantPhoneDB; from orthologs
- Pag.A01G002374.9.v3.1: listed by PlantPhoneDB; from orthologs
- Pag.A02G000554.1.v3.1: listed by PlantPhoneDB; from orthologs
- Pag.A02G000759.1.v3.1: listed by PlantPhoneDB; from orthologs
- Pag.A02G000759.2.v3.1: listed by PlantPhoneDB; from orthologs
- Pag.A05G002437.1.v3.1: listed by PlantPhoneDB; from orthologs
- Pag.A08G000285.1.v3.1: listed by PlantPhoneDB; from orthologs
- Pag.A08G000359.6.v3.1: listed by PlantPhoneDB; from orthologs
- Pag.A08G000359.7.v3.1: listed by PlantPhoneDB; from orthologs
- Pag.A09G000631.1.v3.1: listed by PlantPhoneDB; from orthologs
- Pag.A09G000631.3.v3.1: listed by PlantPhoneDB; from orthologs
- Pag.A14G001334.1.v3.1: listed by PlantPhoneDB; from orthologs
- Pag.A14G001334.2.v3.1: listed by PlantPhoneDB; from orthologs
- Pag.A15G001394.1.v3.1: listed by PlantPhoneDB; from orthologs
- Pag.A16G000711.1.v3.1: listed by PlantPhoneDB; from orthologs
- Pag.A17G000290.1.v3.1: listed by PlantPhoneDB; from orthologs
- Pag.A17G000290.2.v3.1: listed by PlantPhoneDB; from orthologs
- Pag.A18G001120.2.v3.1: listed by PlantPhoneDB; from orthologs
- Pag.B01G002175.8.v3.1: listed by PlantPhoneDB; from orthologs
- Pag.B01G002175.9.v3.1: listed by PlantPhoneDB; from orthologs
- Pag.B05G002448.1.v3.1: listed by PlantPhoneDB; from orthologs
- Pag.B08G000243.1.v3.1: listed by PlantPhoneDB; from orthologs
- Pag.B08G001317.2.v3.1: listed by PlantPhoneDB; from orthologs
- Pag.B09G000624.1.v3.1: listed by PlantPhoneDB; from orthologs
- Pag.B09G000624.2.v3.1: listed by PlantPhoneDB; from orthologs
- Pag.B12G000530.1.v3.1: listed by PlantPhoneDB; from orthologs
- Pag.B14G001262.1.v3.1: listed by PlantPhoneDB; from orthologs
- Pag.B14G001262.2.v3.1: listed by PlantPhoneDB; from orthologs
- Pag.B16G000735.1.v3.1: listed by PlantPhoneDB; from orthologs
- Pag.B16G001014.5.v3.1: listed by PlantPhoneDB; from orthologs
- Pag.B17G000200.1.v3.1: listed by PlantPhoneDB; from orthologs

Receptor: Pag.B10G000835.9.v3.1